Thiamine metabolism in unclassified Clostridiales 5 (metagenomic species pangenome msp_1136)
Subsystem of Gut microbiome atlas model msp_1136, a genome-scale metabolic model of unclassified Clostridiales 5 (metagenomic species pangenome msp_1136). It holds 9 reactions.
The model file names no subsystems; reactions are grouped by the subsystem or pathway that their identifiers have in BiGG, VMH, KEGG or MetaCyc, so a group may be only a fragment of its pathway.

reaction | equation | compartment | EC | gene rule | PMID
ATP:4-amino-5-hydroxymethyl-2-methylpyrimidine 5-phosphotransferase | ATP + Toxopyrimidine -> ADP + 4-Amino-5-phosphomethyl-2-methylpyrimidine | cytosol | 2.7.1.49 | - | -
ATP:4-amino-2-methyl-5-phosphomethylpyrimidine phosphotransferase | ATP + 4-Amino-5-phosphomethyl-2-methylpyrimidine <-> ADP + 4-Amino-2-methyl-5-diphosphomethylpyrimidine | cytosol | 2.7.4.7 | - | -
2-Methyl-4-amino-5-hydroxymethylpyrimidine-diphosphate:4-methyl-5- | H+ + 4-Methyl-5--2-phosphoethyl-thiazole + 4-Amino-2-methyl-5-diphosphomethylpyrimidine <-> PPi + Thiamine phosphate | cytosol | 2.5.1.3 | - | -
thiamin phosphatase, extracellular | H2O + Thiamine phosphate -> Phosphate + H+ + Thiamin | cytosol | 3.1.3.-, 3.1.3.2 | - | -
ATP:thiamin pyrophosphotransferase | ATP + Thiamin -> AMP + TPP | cytosol | 2.7.6.2 | - | -
Thiamin diphosphate phosphohydrolase | H2O + TPP -> Phosphate + H+ + Thiamine phosphate | cytosol | 3.6.1.15 | - | -
ATP:4-methyl-5-(2-hydroxyethyl)-thiazole 2-phosphotransferase | ATP + 4-Methyl-5--2-hydroxyethyl-thiazole -> ADP + 4-Methyl-5--2-phosphoethyl-thiazole | cytosol | 2.7.1.50 | - | -
1-Deoxy-D-xylulose-5-phosphate pyruvate-lyase (carboxylating) | Pyruvate + H+ + Glyceraldehyde3-phosphate -> CO2 + 1-deoxy-D-xylulose5-phosphate | cytosol | 2.2.1.7 | - | -
L-cysteine:[ThiI] sulfurtransferase | L-Cysteine + C15811 <-> L-Alanine + C15812 | cytosol | 2.8.1.7 | - | -